EMBL GEMs Stenoxybacter acetivorans DSM 19021: Exchange and demand reactions
Organism: Stenoxybacter acetivorans DSM 19021
133 reactions.

Boundary reactions, extracellular space, both ways: H2O; H+; 2-Phosphoglycolate; L-Leucine; 3-Oxoadipate; 3-Phospho-D-glycerate; 4-Hydroxybenzoate; L-Alanine; Chloride; L-Arabinose; L Arabinitol; Acetaldehyde; Acetate; Choline; Phosphate; Ammonium; Adenine; L-Malate; L-Asparagine; L-Cysteine; D-Alanine; L-Glutamine; L-Serine; L-Threonine; L-Arginine; Cys-Gly; D Arabinose; Fe3+; L-Lysine; Ornithine; L-Aspartate; Potassium; L-Proline; Beta-Alanine; Methanol; Butanesulfonate; Butyrate (n-C4:0); Benzoate; Calcium; Citrate; L-Citrulline; Magnesium; Mn2+; Co2+; Zinc; Succinate; Formate; Cold adapted KDO(2)-lipid (A); CO2; Coenzyme A; Cu2+; O2; L-Glutamate; Decanoate (n-C10:0); Dodecanoate (n-C12:0); Dimethyl sulfide; Dimethyl sulfoxide; D-Serine; Phosphoethanolamine KDO(2)-lipid (A); Hexadecanoate (n-C16:0); Hexadecenoate (n-C16:1); Octadecanoate (n-C18:0); Octadecenoate (n-C18:1); Tetradecanoate (n-C14:0); Ethanesulfonate; Ethanol; H2; Fe2+; Enterochelin; Fe-enterobactin; D-Fructose; Fumarate; D-Glucose 1-phosphate; Sn-Glycero-3-phosphoethanolamine; D-Glucose 6-phosphate; D-Glucuronate; Glycerol; Guanine; Hydrogen sulfide; Protoheme; 4-Hydroxyphenylacetate; Hypoxanthine; Hexanoate (n-C6:0); Taurine; Indole 3 acetaldehyde; L-Isoleucine; Myo-Inositol; Isethionic acid; KDO(2)-lipid IV(A); D-Malate; D-Mannose 6-phosphate; L-Methionine; Molybdate; Methanesulfonate; Nitrous oxide; NMN; Nitrite; N Ribosylnicotinamide C11H15N2O5; Nitrate; Nitric oxide; Oxaloacetate; Undecaprenyl diphosphate galactose-rhamnose-mannose-abequose-acetyl; Octanoate (n-C8:0); Orotate; Phenylacetic acid; (R)-Pantothenate; Propionate (n-C3:0); L-Prolinylglycine; Putrescine; Pyruvate; Sulfate; L-Valine; Ribitol; Spermidine; Salmochelin-S4-Fe-III; Salmochelin-S4; D-Sorbitol; Sulfite; Sulfur; Sulfoacetate; Thiamin; Thymine; Toluene; Trehalose; Thiosulfate; Tetradecenoate (n-C14:1); Xanthosine.

Boundary reactions, cytosol, leaves the system: 2-Octaprenyl-6-hydroxyphenol; 5'-deoxyribose; Bis-molybdopterin guanine dinucleotide; Lipoate (protein bound); (2R,4S)-2-methyl-2,3,3,4-tetrahydroxytetrahydrofuran; Siroheme.